Organism: Paraburkholderia acidiphila. Proteins placed by automatic annotation (unreviewed entries).

Member: D-alanine--D-alanine ligase (EC 6.3.2.4). Genes: ddl (FAZ97_12360, A0A7Z2JA63)
  2 D-alanine + ATP = D-alanyl-D-alanine + ADP + phosphate + H(+) [RHEA:11224]
Member: UDP-N-acetylmuramate dehydrogenase (EC 1.3.1.98). Genes: murB (FAZ97_02695, A0A7Z2G2T2)
  UDP-N-acetyl-alpha-D-muramate + NADP(+) = UDP-N-acetyl-3-O-(1-carboxyvinyl)-alpha-D-glucosamine + NADPH + H(+) [RHEA:12248]
Member: glutamate racemase (EC 5.1.1.3). Genes: murI (FAZ97_09030, A0A7Z2G4M9)
  L-glutamate = D-glutamate [RHEA:12813]
Member: UDP-N-acetylmuramoyl-L-alanine--D-glutamate ligase (EC 6.3.2.9). Genes: murD (FAZ97_12380, A0A7Z2J9M0)
  UDP-N-acetyl-alpha-D-muramoyl-L-alanine + D-glutamate + ATP = UDP-N-acetyl-alpha-D-muramoyl-L-alanyl-D-glutamate + ADP + phosphate + H(+) [RHEA:16429]
Member: UDP-N-acetylglucosamine 1-carboxyvinyltransferase (EC 2.5.1.7). Genes: murA (FAZ97_12805, A0A7Z2J9P6)
  phosphoenolpyruvate + UDP-N-acetyl-alpha-D-glucosamine = UDP-N-acetyl-3-O-(1-carboxyvinyl)-alpha-D-glucosamine + phosphate [RHEA:18681]
Member: UDP-N-acetylmuramate--L-alanine ligase (EC 6.3.2.8). Genes: murC (FAZ97_12365, A0A7Z2J8U6)
  UDP-N-acetyl-alpha-D-muramate + L-alanine + ATP = UDP-N-acetyl-alpha-D-muramoyl-L-alanine + ADP + phosphate + H(+) [RHEA:23372]
Member: UDP-N-acetylmuramoyl-L-alanyl-D-glutamate--2,6-diaminopimelate ligase (EC 6.3.2.13). Genes: murE (FAZ97_12395, A0A7Z2G5K0)
  UDP-N-acetyl-alpha-D-muramoyl-L-alanyl-D-glutamate + meso-2,6-diaminopimelate + ATP = UDP-N-acetyl-alpha-D-muramoyl-L-alanyl-gamma-D-glutamyl-meso-2,6-diaminopimelate + ADP + phosphate + H(+) [RHEA:23676]
Member: peptidoglycan glycosyltransferase (EC 2.4.99.28). Genes: rodA (FAZ97_00220, A0A7Z2G1F6), mtgA (FAZ97_12105, A0A7Z2G5H4), FAZ97_28350 (A0A7Z2GC08), FAZ97_06645 (A0A7Z2J7W9), ftsW (FAZ97_12375, A0A7Z2J9E7), FAZ97_12965 (A0A7Z2J9I2), pbpC (FAZ97_20950, A0A7Z2JBY8), FAZ97_22485 (A0A7Z2JC81)
  [GlcNAc-(1->4)-Mur2Ac(oyl-L-Ala-gamma-D-Glu-L-Lys-D-Ala-D-Ala)](n)-di-trans,octa-cis-undecaprenyl diphosphate + beta-D-GlcNAc-(1->4)-Mur2Ac(oyl-L-Ala-gamma-D-Glu-L-Lys-D-Ala-D-Ala)-di-trans,octa-cis-undecaprenyl diphosphate = [GlcNAc-(1->4)-Mur2Ac(oyl-L-Ala-gamma-D-Glu-L-Lys-D-Ala-D-Ala)](n+1)-di-trans,octa-cis-undecaprenyl diphosphate + di-trans,octa-cis-undecaprenyl diphosphate + H(+) [RHEA:23708]
Member: UDP-N-acetylmuramoyl-tripeptide--D-alanyl-D-alanine ligase (EC 6.3.2.10). Genes: murF (FAZ97_12390, A0A7Z2G5X1)
  D-alanyl-D-alanine + UDP-N-acetyl-alpha-D-muramoyl-L-alanyl-gamma-D-glutamyl-meso-2,6-diaminopimelate + ATP = UDP-N-acetyl-alpha-D-muramoyl-L-alanyl-gamma-D-glutamyl-meso-2,6-diaminopimeloyl-D-alanyl-D-alanine + ADP + phosphate + H(+) [RHEA:28374]
Member: phospho-N-acetylmuramoyl-pentapeptide-transferase (EC 2.7.8.13). Genes: mraY (FAZ97_12385, A0A7Z2G5Z7)
  UDP-N-acetyl-alpha-D-muramoyl-L-alanyl-gamma-D-glutamyl-meso-2,6-diaminopimeloyl-D-alanyl-D-alanine + di-trans,octa-cis-undecaprenyl phosphate = di-trans,octa-cis-undecaprenyl diphospho-N-acetyl-alpha-D-muramoyl-L-alanyl-D-glutamyl-meso-2,6-diaminopimeloyl-D-alanyl-D-alanine + UMP [RHEA:28386]
Member: undecaprenyldiphospho-muramoylpentapeptide beta-N-acetylglucosaminyltransferase (EC 2.4.1.227). Genes: murG (FAZ97_12370, A0A7Z2J8G1)
  di-trans,octa-cis-undecaprenyl diphospho-N-acetyl-alpha-D-muramoyl-L-alanyl-D-glutamyl-meso-2,6-diaminopimeloyl-D-alanyl-D-alanine + UDP-N-acetyl-alpha-D-glucosamine = di-trans,octa-cis-undecaprenyl diphospho-[N-acetyl-alpha-D-glucosaminyl-(1->4)]-N-acetyl-alpha-D-muramoyl-L-alanyl-D-glutamyl-meso-2,6-diaminopimeloyl-D-alanyl-D-alanine + UDP + H(+) [RHEA:31227]
Other members. Genes: mrdA (FAZ97_00225, A0A7Z2G280), murJ (FAZ97_11240, A0A7Z2G561), ftsI (FAZ97_12400, A0A7Z2G5K8), ftsI (FAZ97_15180, A0A7Z2G6Y6), FAZ97_01120 (A0A7Z2JAJ7)

Pathway: peptidoglycan biosynthesis (cell wall biogenesis) in Paraburkholderia acidiphila.
